Organism: Nocardioides albus. Proteins placed by automatic annotation (unreviewed entries).

Sub-pathway: menaquinol from 1,4-dihydroxy-2-naphthoate
Step 1 of 2: 1,4-dihydroxy-2-naphthoate polyprenyltransferase (EC 2.5.1.74). Genes: menA (FHS12_001212, A0A7W5A2H4)
  an all-trans-polyprenyl diphosphate + 1,4-dihydroxy-2-naphthoate + H(+) = a 2-demethylmenaquinol + CO2 + diphosphate [RHEA:26478]
Step 2 of 2: demethylmenaquinone methyltransferase (EC 2.1.1.163). Genes: menG (FHS12_001237, A0A7W5A2X4)
  a 2-demethylmenaquinol + S-adenosyl-L-methionine = a menaquinol + S-adenosyl-L-homocysteine + H(+) [RHEA:42640]

Not placed at a step:
Member: o-succinylbenzoate synthase (EC 4.2.1.113). Genes: menC (FHS12_001223, A0A7W5A2J5)
  (1R,6R)-6-hydroxy-2-succinyl-cyclohexa-2,4-diene-1-carboxylate = 2-succinylbenzoate + H2O [RHEA:10196]
Member: 2-succinyl-5-enolpyruvyl-6-hydroxy-3-cyclohexene-1-carboxylic-acid synthase (EC 2.2.1.9). Genes: menD (FHS12_001224, A0A7W5A260)
  isochorismate + 2-oxoglutarate + H(+) = 5-enolpyruvoyl-6-hydroxy-2-succinyl-cyclohex-3-ene-1-carboxylate + CO2 [RHEA:25593]
Member: 1,4-dihydroxy-2-naphthoyl-CoA synthase (EC 4.1.3.36). Genes: menB (FHS12_003471, A0A7W5A6P8)
  2-succinylbenzoyl-CoA + H(+) = 1,4-dihydroxy-2-naphthoyl-CoA + H2O [RHEA:26562]
Other members. Genes: FHS12_002024 (A0A7W5F8F5)

Pathway: menaquinone biosynthesis (quinol/quinone metabolism) in Nocardioides albus.
